Pathway: Selenocompound metabolism - Niveispirillum cyanobacteriorum
KEGG pathway ncb00450
Organism: Niveispirillum cyanobacteriorum (Prokaryotes > Bacteria > Alphaproteobacteria > Niveispirillum)
The steps and any description are KEGG's general ones. This genome's genes are matched to them by orthology.
Class: Metabolism > Metabolism of other amino acids

## Reactions
  L-Selenocysteine => L-Alanine + Hydrogen selenide. L-Selenocysteine + Reduced acceptor <=> Hydrogen selenide + L-Alanine + Acceptor (R03599, EC 4.4.1.16). Catalysed by cysteine desulfurase / selenocysteine lyase: C0V82_10955.
  Selenate => Adenylyl selenate. ATP + Selenate <=> Diphosphate + Adenylyl selenate (R04929, EC 2.7.7.4). Catalysed by bifunctional enzyme CysN/CysC: cysC (C0V82_24725), C0V82_26345; sulfate adenylyltransferase subunit 2: C0V82_24720, C0V82_26350.
  Se-Methyl-L-selenocysteine => Methaneselenol. Se-Methyl-L-selenocysteine + H2O <=> Pyruvate + Ammonia + Methaneselenol (R09366, EC 4.4.1.1). Catalysed by cystathionine gamma-lyase: C0V82_08120.
  L-Selenocystathionine => Selenohomocysteine. L-Selenocystathionine + H2O <=> Selenohomocysteine + Ammonia + Pyruvate (R04941, EC 4.4.1.13). Catalysed by cysteine-S-conjugate beta-lyase: metC (C0V82_03245), metC (C0V82_14030).
  Selenohomocysteine => L-Selenomethionine. Selenohomocysteine + 5-Methyltetrahydropteroyltri-L-glutamate <=> L-Selenomethionine + Tetrahydropteroyltri-L-glutamate (R09365, EC 2.1.1.13, 2.1.1.14). Catalysed by 5-methyltetrahydrofolate--homocysteine methyltransferase: C0V82_01650, C0V82_01655; 5-methyltetrahydropteroyltriglutamate--homocysteine methyltransferase: C0V82_17985.
  L-Selenomethionine => Methaneselenol. L-Selenomethionine + H2O <=> Methaneselenol + Ammonia + 2-Oxobutanoate (R04770, EC 4.4.1.1). Catalysed by cystathionine gamma-lyase: C0V82_08120.
  L-Selenomethionine => Selenomethionyl-tRNA(Met). ATP + L-Selenomethionine + tRNA(Met) <=> AMP + Diphosphate + Selenomethionyl-tRNA(Met) (R04773, EC 6.1.1.10). Catalysed by methionyl-tRNA synthetase: C0V82_04155.
  Selenite => Hydrogen selenide. Hydrogen selenide + 3 NADP+ + 3 H2O <=> Selenite + 3 NADPH + 5 H+ (R03596, EC 1.8.1.9). Catalysed by thioredoxin reductase (NADPH): trxB (C0V82_02090), C0V82_10055.
  Methylselenic acid => Methaneselenol. 2 NADPH + 2 H+ + Methylselenic acid <=> 2 NADP+ + 2 H2O + Methaneselenol (R09372, EC 1.8.1.9). Catalysed by thioredoxin reductase (NADPH): trxB, C0V82_10055.

## Compounds on the reference map, across all species
Protein; L-Alanine; Hydrogen selenide; Dimethyl selenide; Selenophosphoric acid; L-Selenomethionine; Selenomethionyl-tRNA(Met); Selenite; Adenylyl selenate; L-Selenocysteine; Se-Methyl-L-selenocysteine; Se-Methylselenomethionine; gamma-Glutamyl-Se-methylselenocysteine; Selenate; Selenohomocysteine; L-Selenocystathionine; Methaneselenol; L-Seryl-tRNA(Sec); L-Selenocysteinyl-tRNA(Sec); O-Phosphoseryl-tRNA(Sec); Selenodiglutathione; Glutathioselenol; Trimethylselenonium; 1-Methylseleno-N-acetyl-D-galactosamine; Methylselenic acid; Methylselenopyruvate; Methylselenocysteine Se-oxide
